Citrate cycle (TCA cycle) - Prescottella equi
KEGG pathway req00020
Organism: Prescottella equi (Prokaryotes > Bacteria > Actinomycetota > Prescottella)
The steps and any description are KEGG's general ones. This genome's genes are matched to them by orthology.
Class: Metabolism > Carbohydrate metabolism

The citrate cycle (TCA cycle, Krebs cycle) is an important aerobic pathway for the final steps of the oxidation of carbohydrates and fatty acids. The cycle starts with acetyl-CoA, the activated form of acetate, derived from glycolysis and pyruvate oxidation for carbohydrates and from beta oxidation of fatty acids. The two-carbon acetyl group in acetyl-CoA is transferred to the four-carbon compound of oxaloacetate to form the six-carbon compound of citrate. In a series of reactions two carbons in citrate are oxidized to CO2 and the reaction pathway supplies NADH for use in the oxidative phosphorylation and other metabolic processes. The pathway also supplies important precursor metabolites including 2-oxoglutarate. At the end of the cycle the remaining four-carbon part is transformed back to oxaloacetate. According to the genome sequence data, many organisms seem to lack genes for the full cycle, but contain genes for specific segments.

## Citrate cycle (TCA cycle, Krebs cycle) (module M00009, complete in this genome)
Step 1: Acetyl-CoA + Oxaloacetate <=> Citrate. Citrate + CoA <=> Acetyl-CoA + H2O + Oxaloacetate (R00351, EC 2.3.3.1, 2.3.3.5). Catalysed by citrate synthase: citA1 (REQ_09880), citA2 (REQ_09920); 2-methylcitrate synthase: prpC (REQ_09040).
Step 2: Citrate <=> Isocitrate. Citrate <=> cis-Aconitate + H2O (R01325, EC 4.2.1.3). Catalysed by aconitate hydratase A / 2-methylisocitrate dehydratase: REQ_22430. Then: Isocitrate <=> cis-Aconitate + H2O (R01900, EC 4.2.1.3). Catalysed by aconitate hydratase A / 2-methylisocitrate dehydratase: REQ_22430. Alternatively: Citrate <=> Isocitrate (R01324, EC 4.2.1.3). Catalysed by aconitate hydratase A / 2-methylisocitrate dehydratase: REQ_22430.
Step 3: Isocitrate => 2-Oxoglutarate. Isocitrate + NADP+ <=> Oxalosuccinate + NADPH + H+ (R01899, EC 1.1.1.42). Catalysed by isocitrate dehydrogenase: REQ_34420. Then: Oxalosuccinate <=> 2-Oxoglutarate + CO2 (R00268, EC 1.1.1.42). Catalysed by isocitrate dehydrogenase: REQ_34420. Alternatively: Isocitrate + NADP+ <=> 2-Oxoglutarate + CO2 + NADPH + H+ (R00267, EC 1.1.1.42). Catalysed by isocitrate dehydrogenase: REQ_34420.
Step 4: 2-Oxoglutarate + Enzyme N6-(lipoyl)lysine => [Dihydrolipoyllysine-residue succinyltransferase] S-succinyldihydrolipoyllysine. 2-Oxoglutarate + Thiamin diphosphate <=> 3-Carboxy-1-hydroxypropyl-ThPP + CO2 (R00621, EC 1.2.4.2). Catalysed by multifunctional 2-oxoglutarate metabolism enzyme: sucA (REQ_14710). Then: 3-Carboxy-1-hydroxypropyl-ThPP + Enzyme N6-(lipoyl)lysine <=> [Dihydrolipoyllysine-residue succinyltransferase] S-succinyldihydrolipoyllysine + Thiamin diphosphate (R03316, EC 1.2.4.2). Catalysed by multifunctional 2-oxoglutarate metabolism enzyme: sucA. Alternatively: 2-Oxoglutarate + Enzyme N6-(lipoyl)lysine <=> [Dihydrolipoyllysine-residue succinyltransferase] S-succinyldihydrolipoyllysine + CO2 (R01700, EC 1.2.4.2). Catalysed by multifunctional 2-oxoglutarate metabolism enzyme: sucA.
Step 5: [Dihydrolipoyllysine-residue succinyltransferase] S-succinyldihydrolipoyllysine <=> Succinyl-CoA + Enzyme N6-(dihydrolipoyl)lysine. Succinyl-CoA + Enzyme N6-(dihydrolipoyl)lysine <=> CoA + [Dihydrolipoyllysine-residue succinyltransferase] S-succinyldihydrolipoyllysine (R02570, EC 2.3.1.61). Catalysed by multifunctional 2-oxoglutarate metabolism enzyme: sucA.
Step 6: Enzyme N6-(dihydrolipoyl)lysine <=> Enzyme N6-(lipoyl)lysine. Enzyme N6-(dihydrolipoyl)lysine + NAD+ <=> Enzyme N6-(lipoyl)lysine + NADH + H+ (R07618, EC 1.8.1.4). Catalysed by dihydrolipoyl dehydrogenase: REQ_38520.
Step 7: Succinyl-CoA <=> Succinate. ATP + Succinate + CoA <=> ADP + Orthophosphate + Succinyl-CoA (R00405, EC 6.2.1.5). Catalysed by succinyl-CoA synthetase alpha subunit: sucD (REQ_11350); succinyl-CoA synthetase beta subunit: sucC (REQ_11340). Alternatively: Succinyl-CoA + Acetate <=> Acetyl-CoA + Succinate (R10343, EC 2.8.3.18). Catalysed by succinyl-CoA:acetate CoA-transferase: REQ_45490.
Step 8: Succinate <=> Fumarate. Quinone + Succinate <=> Hydroquinone + Fumarate (R02164, EC 1.3.5.1). Catalysed by succinate dehydrogenase flavoprotein subunit: sdhA1 (REQ_27170), sdhA2 (REQ_34330); succinate dehydrogenase iron-sulfur subunit: sdhB1 (REQ_27160), sdhB2 (REQ_34340); succinate dehydrogenase cytochrome b subunit: sdhC (REQ_34310); succinate dehydrogenase membrane anchor subunit: sdhD2 (REQ_34320).
Step 9: Fumarate <=> (S)-Malate. (S)-Malate <=> Fumarate + H2O (R01082, EC 4.2.1.2). Catalysed by fumarate hydratase, class I: REQ_13540; fumarate hydratase, class II: REQ_13110.
Step 10: (S)-Malate => Oxaloacetate. (S)-Malate + NAD+ <=> Oxaloacetate + NADH + H+ (R00342, EC 1.1.1.37). Catalysed by malate dehydrogenase: REQ_21010. Alternatively: (S)-Malate + Quinone <=> Oxaloacetate + Hydroquinone (R00361, EC 1.1.5.4). Catalysed by malate dehydrogenase (quinone): REQ_18720.

## Pyruvate oxidation, pyruvate => acetyl-CoA (module M00307, complete in this genome)
Step 1: Pyruvate + Thiamin diphosphate => 2-(alpha-Hydroxyethyl)thiamine diphosphate. Pyruvate + Thiamin diphosphate <=> 2-(alpha-Hydroxyethyl)thiamine diphosphate + CO2 (R00014, EC 1.2.4.1). Catalysed by pyruvate dehydrogenase E1 component: aceE (REQ_28930).
Step 2: 2-(alpha-Hydroxyethyl)thiamine diphosphate + Enzyme N6-(lipoyl)lysine <=> [Dihydrolipoyllysine-residue acetyltransferase] S-acetyldihydrolipoyllysine + Thiamin diphosphate (R03270, EC 1.2.4.1). Catalysed by pyruvate dehydrogenase E1 component: aceE.
Step 3: [Dihydrolipoyllysine-residue acetyltransferase] S-acetyldihydrolipoyllysine <=> Acetyl-CoA + Enzyme N6-(dihydrolipoyl)lysine. Acetyl-CoA + Enzyme N6-(dihydrolipoyl)lysine <=> CoA + [Dihydrolipoyllysine-residue acetyltransferase] S-acetyldihydrolipoyllysine (R02569, EC 2.3.1.12). Catalysed by pyruvate dehydrogenase E2 component (dihydrolipoyllysine-residue acetyltransferase): sucB (REQ_28420).
* Alternative to steps 1-3: Pyruvate => Acetyl-CoA. Pyruvate + CoA + NAD+ <=> Acetyl-CoA + CO2 + NADH + H+ (R00209, EC 1.2.1.104). Catalysed by pyruvate dehydrogenase E1 component: aceE; dihydrolipoyl dehydrogenase: REQ_38520; pyruvate dehydrogenase E2 component (dihydrolipoyllysine-residue acetyltransferase): sucB.
Step 4: Enzyme N6-(dihydrolipoyl)lysine <=> Enzyme N6-(lipoyl)lysine. Reaction R07618 (REQ_38520), as in step 6 of module M00009.

## Further reactions
* Oxaloacetate => Phosphoenolpyruvate. GTP + Oxaloacetate <=> GDP + Phosphoenolpyruvate + CO2 (R00431, EC 4.1.1.32). Catalysed by phosphoenolpyruvate carboxykinase (GTP): pckA (REQ_41280).
* Oxaloacetate => Phosphoenolpyruvate. ITP + Oxaloacetate <=> IDP + Phosphoenolpyruvate + CO2 (R00726, EC 4.1.1.32). Catalysed by phosphoenolpyruvate carboxykinase (GTP): pckA.
* Pyruvate => Oxaloacetate. ATP + Pyruvate + HCO3- <=> ADP + Orthophosphate + Oxaloacetate (R00344, EC 6.4.1.1). Catalysed by pyruvate carboxylase: pca (REQ_31170).

## Modules complete in this genome
* Citrate cycle, first carbon oxidation, oxaloacetate => 2-oxoglutarate (M00010)
* Citrate cycle, second carbon oxidation, 2-oxoglutarate => oxaloacetate (M00011)
* Gluconeogenesis, oxaloacetate => fructose-6P (M00003)
* Citrate cycle (TCA cycle, Krebs cycle) (M00009)
* Pyruvate oxidation, pyruvate => acetyl-CoA (M00307)
* Methylcitrate cycle (M00982)
